# Phytohormone action > signalling peptides > CRP (cysteine-rich-peptide) category > RALF/RALFL-peptide activity > RALF/RALFL-precursor polypeptide

Organism: Pisum sativum
Source: MapMan bin assignment (PLAZA 5.0)

Genes assigned to this bin (8):
- Psat0s4314g0080
- Psat2g166520
- Psat3g022600
- Psat4g026000
- Psat5g099640
- Psat7g076040
- Psat7g114440
- Psat7g114480

Identifier: 11.10.2.4.1
Parent bin: Phytohormone action > signalling peptides > CRP (cysteine-rich-peptide) category > RALF/RALFL-peptide activity
